L-glutamate degradation IV

Organism: Zea mays CML277
Source: MaizeGDB_E2P2_CML277 E2P2 pathway table (computationally predicted pathway/genome database)

Identifier: PWY-4321
Synonyms: GABA shunt; 4-aminobutyrate shunt; γ-aminobutyrate shunt
Pathway class: L-glutamate Degradation
Evidence in the reference record: computational

Summary (from the reference record of this pathway):
4-aminobutanoate (GABA) is the major inhibitory neurotransmitter in the mammalian brain. Recent findings suggest that GABA has a role as a signal molecule in plants as well [PMID 15003233]. In both animals and plants GABA is produced by the cytosolic enzyme glutamate decarboxylase. GABA is degraded to succinate by the enzymes γ-aminobutyrate transaminase and NAD-dependent succinate semialdehyde dehydrogenase. The transamination of (GABA) with 2-oxoglutarate to form succinate semialdehyde was first discovered in mammalian brain [PMID 13044808]. The action of these three enzymes combined defines a short pathway known as the GABA shunt, since it channels glutamate into the the TCA cycle I (prokaryotic) bypassing two steps of that cycle. This eukaryotic pathway starts at the cytosol, where GABA is formed from glutamate. GABA then enters the mytochondrion, where the other two enzymes operate [PMID 15003233]. An alternative route of converting succinic semialdehyde is via the cytosolic enzyme γ-hydroxybutyrate dehydrogenase. The role of the alternative product 4-hydroxybutyrate in plants is unclear. While mammals only have 2-oxoglutarate-dependent GABA-transaminase (see GABA shunt), both 2-oxoglutarate-dependent and pyruvate-dependent GABA-transaminase activities have been detected in crude plant extracts. The physiological roles and significance of this pathway include: 1) Assimilates carbons from glutamate to succinate which then enters the TCA cycle and thus functions as part of the mechanism plants use to maintain the carbon-nitrogen balance; 2) Protects plants from oxidative stress by providing the mitochondrial respiratory chain with NADH and succinate, generated in the succinic semialdehyde dehydrogenase reaction; 3) Glutamate decarboxylase (GAD) is activated by acidic pH, and that the reaction catalyzed by GAD removes protons suggesting the pathway may also regulate the cytosolic pH balance; 4) The intermediate metabolite γ-aminobutyrate (GABA) is speculated to function as a nitrogen storage form, a deterrent of plant pathogen, an osmo-regulator, and a plant signal molecule involved in pollen tube growth. For a comprehensive review see [PMID 15003233].

Reaction steps:
1. L-glutamate + H+ => 4-aminobutanoate + CO2 (EC 4.1.1.15; GLUTDECARBOX-RXN)
   enzyme: glutamate decarboxylase, encoded by Zm00024ab038320, Zm00024ab056370, Zm00024ab082770, Zm00024ab082820, Zm00024ab407660
2. 4-aminobutanoate + 2-oxoglutarate => succinate semialdehyde + L-glutamate (EC 2.6.1.19; GABATRANSAM-RXN)
   enzyme: 4-aminobutyrate--2-oxoglutarate transaminase, encoded by Zm00024ab071750, Zm00024ab118170, Zm00024ab132640, Zm00024ab174160, Zm00024ab196220, Zm00024ab420680, Zm00024ab441160
3. H+ + NADPH + succinate semialdehyde => NADP+ + 4-hydroxybutanoate (EC 1.1.1; RXN-11002)
   no enzyme is linked to this step in the database
4. 4-aminobutanoate + pyruvate => succinate semialdehyde + L-alanine (EC 2.6.1.96; RXN-6902)
   enzyme: 4-aminobutyrate--pyruvate transaminase, encoded by Zm00024ab071750, Zm00024ab118170, Zm00024ab132640, Zm00024ab174160, Zm00024ab196220, Zm00024ab420680, Zm00024ab441160
   follows step 1
5. succinate semialdehyde + H2O + NAD+ => succinate + NADH + 2 H+ (EC 1.2.1.24; SUCCINATE-SEMIALDEHYDE-DEHYDROGENASE-RXN)
   enzyme: succinate-semialdehyde dehydrogenase (NAD(+)), encoded by Zm00024ab185620, Zm00024ab210380, Zm00024ab236930, Zm00024ab286750
   follows step 2

Genes (16): Zm00024ab038320, Zm00024ab056370, Zm00024ab082770, Zm00024ab082820, Zm00024ab407660, Zm00024ab071750, Zm00024ab118170, Zm00024ab132640, Zm00024ab174160, Zm00024ab196220, Zm00024ab420680, Zm00024ab441160, Zm00024ab185620, Zm00024ab210380, Zm00024ab236930, Zm00024ab286750
